# Lacticaseibacillus paracasei MYA5

Carbohydrate-active enzymes of this genome, by CAZy family (locus or protein name [GenBank protein]).
Taxonomy ID: 1597
Lineage: cellular organisms; Bacteria; Bacillati; Bacillota; Bacilli; Lactobacillales; Lactobacillaceae; Lacticaseibacillus
Glycoside Hydrolases (GH) in 46 proteins; GlycosylTransferases (GT) in 34 proteins; Polysaccharide Lyases (PL) in 1 proteins; Carbohydrate Esterases (CE) in 3 proteins; Carbohydrate-Binding Modules (CBM) in 8 proteins

GH1 (3): AB6W34_08780 [XDS88516.1]; AB6W34_06780 [XDS90894.1]; AB6W34_12370 [XDS89210.1]
GH3 (1): AB6W34_14415 [XDS89562.1]
GH4 (1): AB6W34_04330 [XDS90441.1]
GH13 (9): AB6W34_00930 [XDS91081.1]; AB6W34_13070 [XDS89340.1]; AB6W34_00245 [XDS89686.1]; AB6W34_14770 (TreC) [XDS89630.1]; AB6W34_15225 [XDS91156.1]; AB6W34_07155 [XDS90967.1]; AB6W34_04460 [XDS90465.1]; AB6W34_15200 [XDS91151.1]; AB6W34_07525 [XDS88283.1]
GH20 (1): AB6W34_01765 [XDS89961.1]
GH25 (2): AB6W34_07655 [XDS88309.1]; AB6W34_12510 [XDS89237.1]
GH25+CBM50 (1): AB6W34_01005 [XDS89826.1]
GH25+CBM50+CBM50 (1): AB6W34_08545 [XDS88472.1]
GH29 (3): AB6W34_04560 [XDS90482.1]; AB6W34_08590 [XDS88481.1]; AB6W34_03975 [XDS90374.1]
GH31 (1): AB6W34_00940 [XDS89814.1]
GH31+CBM32 (1): AB6W34_03870 [XDS90356.1]
GH32 (2): AB6W34_07145 [XDS90965.1]; AB6W34_01080 [XDS89840.1]
GH35 (1): AB6W34_01740 [XDS89957.1]
GH36 (2): AB6W34_12785 [XDS89287.1]; AB6W34_07250 [XDS90984.1]
GH38 (1): AB6W34_04515 [XDS90474.1]
GH65 (2): AB6W34_15215 [XDS91154.1]; AB6W34_13060 [XDS89338.1]
GH73 (1): AB6W34_12315 [XDS89199.1]
GH88 (1): AB6W34_04405 [XDS90456.1]
GH125 (1): AB6W34_04520 [XDS90475.1]
GH136 (1): AB6W34_04445 [XDS91035.1]
GH170 (2): AB6W34_03640 [XDS90313.1]; AB6W34_07270 [XDS90988.1]
GHnc (5): AB6W34_12005 [XDS89138.1]; AB6W34_03060 [XDS90208.1]; AB6W34_00455 [XDS89725.1]; AB6W34_08505 [XDS88464.1]; AB6W34_02990 [XDS91021.1]
GT2 (11): AB6W34_07400 [XDS91013.1]; AB6W34_04355 [XDS90446.1]; AB6W34_14380 [XDS89555.1]; AB6W34_07640 [XDS88306.1]; AB6W34_07670 [XDS88312.1]; AB6W34_12345 [XDS89205.1]; AB6W34_01935 [XDS89992.1]; AB6W34_07615 [XDS88301.1]; AB6W34_07380 [XDS91009.1]; AB6W34_14585 [XDS89595.1]; AB6W34_12430 [XDS89222.1]
GT4 (11): AB6W34_09935 [XDS88739.1]; AB6W34_03435 [XDS90276.1]; AB6W34_13510 [XDS89423.1]; AB6W34_13655 [XDS89445.1]; AB6W34_07675 [XDS88313.1]; AB6W34_07385 [XDS91010.1]; AB6W34_13660 [XDS89446.1]; AB6W34_13505 [XDS89422.1]; AB6W34_09940 [XDS88740.1]; AB6W34_09950 [XDS88742.1]; AB6W34_11920 [XDS89122.1]
GT5 (1): AB6W34_07515 (GlgA) [XDS88281.1]
GT8 (2): AB6W34_12795 [XDS89289.1]; AB6W34_12800 [XDS89290.1]
GT28 (1): AB6W34_11260 (MurG) [XDS88996.1]
GT32 (1): AB6W34_07620 [XDS88302.1]
GT35 (1): AB6W34_07520 [XDS88282.1]
GT51 (3): AB6W34_13900 [XDS89466.1]; AB6W34_09040 [XDS88567.1]; AB6W34_10245 [XDS88798.1]
GT119 (2): AB6W34_11060 [XDS91062.1]; AB6W34_11720 [XDS89084.1]
GT122 (1): AB6W34_07695 [XDS88317.1]
PL8 (1): AB6W34_04320 [XDS90439.1]
CE4 (1): AB6W34_07705 [XDS88319.1]
CE9 (2): AB6W34_08640 (NagA) [XDS88490.1]; AB6W34_01745 (NagA) [XDS89958.1]
CBM34+GH13 (2): AB6W34_15220 [XDS91155.1]; AB6W34_13065 [XDS89339.1]
CBM48+GH13 (1): AB6W34_07500 (GlgB) [XDS88278.1]
CBM50 (2): AB6W34_07930 [XDS88359.1]; AB6W34_10780 [XDS88902.1]